Organism: Spirodela polyrhiza
Source: MapMan bin assignment (MapMan store resource 545)

Catalytic component (1):
spipo6g0021000

Regulatory component (2):
spipo13g0009600, spipo9g0041500

MapMan bin: Cellular respiration > tricarboxylic acid cycle > isocitrate dehydrogenase heterodimer
Identifier: 2.3.3
Parent bin: Cellular respiration > tricarboxylic acid cycle
Child terms with annotated genes: Cellular respiration > tricarboxylic acid cycle > isocitrate dehydrogenase heterodimer > catalytic component (1); Cellular respiration > tricarboxylic acid cycle > isocitrate dehydrogenase heterodimer > regulatory component (2)
